Organism: Anthoceros agrestis
Source: MapMan bin assignment (PLAZA 5.0)

Genes assigned to this bin (3):
- AagrBONN_evm.TU.Sc2ySwM_117.4068
- AagrBONN_evm.TU.Sc2ySwM_368.3165
- AagrBONN_evm.TU.Sc2ySwM_368.576

MapMan bin: Protein translocation > endoplasmic reticulum > co-translational insertion system > SRP (signal recognition particle) complex > component SRP54
Identifier: 23.3.1.1.5
Parent bin: Protein translocation > endoplasmic reticulum > co-translational insertion system > SRP (signal recognition particle) complex
